RNA processing > organelle machinery > pre-RNA splicing > plastidial RNA splicing > splicing factor (OTP51)
Manihot esculenta, MapMan bin assignment (MapMan store resource 540)

Identifier: 16.6.1.1.2
Parent bin: RNA processing > organelle machinery > pre-RNA splicing > plastidial RNA splicing

Genes assigned to this bin (1):
- LOC110605318 (pentatricopeptide repeat-containing protein At2g15820, chloroplastic)
